# Ccdc107
Organism: Mus musculus (translated from human by orthology)
Evidence: text mining, prediction, high-throughput screens or automatic expansion of pathway diagrams; not curated as such by hand
Identifier: Q9DCC3
Protein name: Coiled-coil domain-containing protein 107

Text-mined or predicted regulation:
Transcription factors without a cited paper, each regulates transcription of Ccdc107: Bdp1, Ebf1, Ep300, Polr3a, Tbp [ENCODE-proximal]; Ctcf, Egr1, Fos, Foxp1, Hnf4a, Tfap2c [PAZAR, DoRothEA confidence D]; Snapc4 [ReMap, DoRothEA confidence D]